Pyridoxal 5'-phosphate salvage in Kitasatospora cineracea

Class: Cofactor metabolism. Proteins placed by automatic annotation (unreviewed entries).

Sub-pathway: pyridoxal 5'-phosphate from pyridoxine 5'-phosphate
Step 1 of 1: pyridoxal 5'-phosphate synthase (EC 1.4.3.5). Genes: pdxH (EDD38_1438, A0A3N4RPY2)
  pyridoxine 5'-phosphate + O2 = pyridoxal 5'-phosphate + H2O2 [RHEA:15149]
  pyridoxamine 5'-phosphate + O2 + H2O = pyridoxal 5'-phosphate + H2O2 + NH4(+) [RHEA:15817]
